MITF-M-regulated melanocyte development

Organism: Schizosaccharomyces pombe
Source: Reactome R-SPO-9730414

Inferred computationally, by protein orthology, from the curated human pathway; names of forms and residue numbers follow that pathway's proteins.

Parent pathway: Developmental Biology
Contains the pathways:
- Transcriptional and post-translational regulation of MITF-M expression and activity

References, PMID: 23207919, 18786412, 19837037, 27428965, 19895547, 34021746, 31123060, 38078014, 32846025, 25670789, 16162175

Genes (sub-pathways included) (1): krs1